EMBL GEMs Salibacterium halotolerans S7: Cofactor and Prosthetic Group Biosynthesis
Organism: Salibacterium halotolerans S7
98 reactions and 91 genes.
The model file names no subsystems; reactions are grouped by the subsystem or pathway that their identifiers have in BiGG, VMH, KEGG or MetaCyc, so a group may be only a fragment of its pathway.

1. 4-amino-4-deoxychorismate synthase, EC 2.6.1.85
   Chorismate + L-Glutamine -> 4-amino-4-deoxychorismate + L-Glutamate  (cytosol)
   Genes: WP_093338675.1 and WP_093338677.1

2. 4-aminobenzoate synthase, EC 4.1.3.38
   4-amino-4-deoxychorismate -> 4-Aminobenzoate + H+ + Pyruvate  (cytosol)
   Genes: WP_093337706.1 or WP_093338674.1

3. 1-deoxy-D-xylulose 5-phosphate synthase, EC 2.2.1.7
   Glyceraldehyde 3-phosphate + H+ + Pyruvate -> CO2 + 1-deoxy-D-xylulose 5-phosphate  (cytosol)
   Genes: WP_093335402.1

4. 1-deoxy-D-xylulose reductoisomerase, EC 1.1.1.267
   1-deoxy-D-xylulose 5-phosphate + H+ + NADPH -> 2-C-methyl-D-erythritol 4-phosphate + NADP+  (cytosol)
   Genes: WP_093335064.1

5. 2-C-methyl-D-erythritol 4-phosphate cytidylyltransferase, EC 2.7.7.60
   2-C-methyl-D-erythritol 4-phosphate + CTP + H+ -> 4-(cytidine 5'-diphospho)-2-C-methyl-D-erythritol + Diphosphate  (cytosol)
   Genes: WP_093338574.1

6. 4-(cytidine 5'-diphospho)-2-C-methyl-D-erythritol kinase, EC 2.7.1.148
   4-(cytidine 5'-diphospho)-2-C-methyl-D-erythritol + ATP -> 2-phospho-4-(cytidine 5'-diphospho)-2-C-methyl-D-erythritol + ADP + H+  (cytosol)
   Genes: WP_093338750.1

7. 2-C-methyl-D-erythritol 2,4-cyclodiphosphate synthase, EC 4.6.1.12
   2-phospho-4-(cytidine 5'-diphospho)-2-C-methyl-D-erythritol -> 2-C-methyl-D-erythritol 2,4-cyclodiphosphate + CMP  (cytosol)
   Genes: WP_093338576.1

8. 2C-methyl-D-erythritol 2,4 cyclodiphosphate dehydratase
   2-C-methyl-D-erythritol 2,4-cyclodiphosphate + NADH -> 1-hydroxy-2-methyl-2-(E)-butenyl 4-diphosphate + H2O + NAD+  (cytosol)
   Genes: WP_093335318.1

9. 1-hydroxy-2-methyl-2-(E)-butenyl 4-diphosphate reductase (dmpp), EC 1.17.1.2
   H+ + 1-hydroxy-2-methyl-2-(E)-butenyl 4-diphosphate + NADH -> Dimethylallyl diphosphate + H2O + NAD+  (cytosol)
   Genes: WP_093335301.1 or WP_093335938.1

10. Dimethylallyltranstransferase, EC 2.5.1.1
   Dimethylallyl diphosphate + Isopentenyl diphosphate -> Geranyl diphosphate + Diphosphate  (cytosol)
   Genes: WP_093335399.1

11. Geranyltranstransferase, EC 2.5.1.10
   Geranyl diphosphate + Isopentenyl diphosphate -> Farnesyl diphosphate + Diphosphate  (cytosol)
   Genes: WP_093334685.1 or WP_093335399.1

12. Octaprenyl pyrophosphate synthase, EC 2.5.1.90
   Farnesyl diphosphate + 5 Isopentenyl diphosphate -> All-trans-Octaprenyl diphosphate + 5 Diphosphate  (cytosol)

13. 1,4-dihydroxy-2-naphthoate octaprenyltransferase, EC 2.5.1.74
   1,4-Dihydroxy-2-naphthoate + H+ + All-trans-Octaprenyl diphosphate -> 2-Demethylmenaquinol 8 + CO2 + Diphosphate  (cytosol)
   Genes: WP_093338106.1 or (WP_093335956.1 and WP_093335958.1)

14. S-adenosylmethione:2-demthylmenaquinole methyltransferase (menaquinone 8), EC 2.1.1.163
   2-Demethylmenaquinol 8 + S-Adenosyl-L-methionine -> S-Adenosyl-L-homocysteine + H+ + Menaquinol 8  (cytosol)
   Genes: WP_093336685.1 or WP_093337667.1 or WP_093337874.1

15. Isopentenyl-diphosphate D-isomerase, EC 5.3.3.2
   Isopentenyl diphosphate <-> Dimethylallyl diphosphate  (cytosol)
   Genes: WP_093335940.1

16. 1-hydroxy-2-methyl-2-(E)-butenyl 4-diphosphate reductase (ipdp), EC 1.17.1.2
   H+ + 1-hydroxy-2-methyl-2-(E)-butenyl 4-diphosphate + NADH -> H2O + Isopentenyl diphosphate + NAD+  (cytosol)
   Genes: WP_093335301.1 or WP_093335938.1

17. Pyridoxine 5'-phosphate synthase
   1-deoxy-D-xylulose 5-phosphate + NAD+ + O-Phospho-4-hydroxy-L-threonine -> CO2 + H+ + 2 H2O + NADH + Pyridoxine 5'-phosphate + Phosphate  (cytosol)
   Genes: WP_093335854.1

18. Pyridoxine 5'-phosphate oxidase, EC 1.4.3.5
   O2 + Pyridoxine 5'-phosphate -> Hydrogen peroxide + Pyridoxal 5'-phosphate  (cytosol)
   Genes: WP_093339116.1

19. D-alanine transaminase
   D-Alanine + Pyridoxal 5'-phosphate -> Pyridoxamine 5'-phosphate + Pyruvate  (cytosol)

20. Hypothetical enyme, EC 3.1.3.74
   H2O + Pyridoxamine 5'-phosphate -> Phosphate + Pyridoxamine  (cytosol)
   Genes: WP_093336267.1

21. Pyridoxamine kinase, EC 2.7.1.35
   ATP + Pyridoxamine -> ADP + H+ + Pyridoxamine 5'-phosphate  (cytosol)

22. Pyridoxamine 5'-phosphate oxidase, EC 1.4.3.5
   H2O + O2 + Pyridoxamine 5'-phosphate -> Hydrogen peroxide + Ammonium + Pyridoxal 5'-phosphate  (cytosol)
   Genes: WP_093339116.1

23. Pyridoxine 5-phosphate phosphatase, EC 3.1.3.74
   H2O + Pyridoxine 5'-phosphate -> Phosphate + Pyridoxine  (cytosol)
   Genes: WP_093336267.1 or WP_093337180.1

24. Pyridoxine kinase, EC 2.7.1.35
   ATP + Pyridoxine -> ADP + H+ + Pyridoxine 5'-phosphate  (cytosol)

25. Thiazole phosphate synthesis
   ATP + Dehydroglycine + 1-deoxy-D-xylulose 5-phosphate + H+ + IscS with bound sulfur + NADPH -> 4-Methyl-5-(2-phosphoethyl)-thiazole + AMP + CO2 + 2 H2O + IscS sulfur acceptor protein + NADP+ + Diphosphate  (cytosol)
   Genes: (WP_093334848.1 and WP_093337479.1 and WP_093337482.1 and WP_093337722.1) or (WP_093337479.1 and WP_093337482.1 and WP_093337485.1 and WP_093337722.1)

26. Thiamine-phosphate diphosphorylase, EC 2.5.1.3
   2-Methyl-4-amino-5-hydroxymethylpyrimidine diphosphate + 4-Methyl-5-(2-phosphoethyl)-thiazole + H+ -> Diphosphate + Thiamin monophosphate  (cytosol)
   Genes: WP_093337479.1 or WP_093337526.1

27. Thiamine-phosphate kinase, EC 2.7.4.16
   ATP + Thiamin monophosphate -> ADP + Thiamine diphosphate  (cytosol)
   Genes: WP_093335568.1

28. ISC Cysteine desulfuration
   L-Cysteine + IscS sulfur acceptor protein -> L-Alanine + IscS with bound sulfur  (cytosol)
   Genes: WP_093337722.1

29. ISC [2Fe-2S] regeneration
   [2Fe-1S] desulfurated iron-sulfur cluster + IscS with bound sulfur + IscU scaffold protein -> 4 H+ + IscS sulfur acceptor protein + IscU with bound [2Fe-2S] cluster  (cytosol)
   Genes: WP_093336240.1 and WP_093337722.1

30. ISC [2Fe-2S] Synthesis II
   FADH2 + 2 Fe2+ + 2 IscS with bound sulfur + IscU with bound [2Fe-2S] cluster -> FAD + 6 H+ + 2 IscS sulfur acceptor protein + IscU with two bound [2Fe-2S] clusters  (cytosol)
   Genes: WP_093336240.1 and WP_093337722.1

31. ISC [4Fe-4S] Reduction
   FADH2 + 2 H+ + IscU with two bound [2Fe-2S] clusters -> FAD + IscU with bound [4Fe-4S] cluster  (cytosol)
   Genes: WP_093336240.1 or (WP_093336240.1 and WP_093337722.1)

32. ISC [4Fe-4S] Transfer
   4 H+ + IscU with bound [4Fe-4S] cluster -> [4Fe-4S] iron-sulfur cluster + IscU scaffold protein  (cytosol)
   Genes: WP_093336240.1 and WP_093337722.1

33. Iron-sulfur cluster damage (peroxide, spontaneous)
   2 [4Fe-4S] iron-sulfur cluster + 2 H+ + Hydrogen peroxide -> 2 [3Fe-4S] damaged iron-sulfur cluster + 2 Fe3+ + 2 H2O  (cytosol)
   Genes: none (spontaneous)

34. Iron-sulfur cluster repair
   [3Fe-4S] damaged iron-sulfur cluster + Fe2+ -> [4Fe-4S] iron-sulfur cluster  (cytosol)

35. Lipoate synthase
   [4Fe-4S] iron-sulfur cluster + 2 S-Adenosyl-L-methionine + H+ + NAD+ + Octanoate (protein bound) -> [2Fe-2S] iron-sulfur cluster + 2 5'-Deoxyadenosine + 2 Fe2+ + Lipoate (protein bound) + 2 L-Methionine + NADH  (cytosol)
   Genes: WP_093336258.1

36. Biotin synthase
   [2Fe-2S] iron-sulfur cluster + S-Adenosyl-L-methionine + Dethiobiotin -> [2Fe-1S] desulfurated iron-sulfur cluster + Biotin + 5'-Deoxyadenosine + H+ + L-Methionine  (cytosol)

37. Biotin synthase, EC 2.8.1.6
   Dethiobiotin + 2 Sulfur <-> Biotin + Hydrogen sulfide  (cytosol)

38. 5'-deoxyadenosine nuclosidase
   5'-Deoxyadenosine + H2O -> 5'-deoxyribose + Adenine  (cytosol)
   Genes: WP_093335177.1

39. Ferrochelatase, EC 4.99.1.1
   Fe2+ + Protoporphyrin -> 2 H+ + Protoheme  (cytosol)

40. ISC [2Fe-2S] Transfer
   4 H+ + IscU with bound [2Fe-2S] cluster -> [2Fe-2S] iron-sulfur cluster + IscU scaffold protein  (cytosol)
   Genes: WP_093336240.1 and WP_093337722.1

41. MoaD sulfuration (nadh, assumed)
   IscS with bound sulfur + MoaD Protein with bound AMP + NADH -> AMP + IscS sulfur acceptor protein + MoaD Protein with thiocarboxylate + NAD+  (cytosol)
   Genes: WP_093334844.1 and WP_093337722.1

42. Molybdopterin synthase
   Cyclic pyranopterin monophosphate + Cu2+ + 2 MoaD Protein with thiocarboxylate -> 5 H+ + 2 MoaD Protein with carboxylate + Molybdopterin  (cytosol)
   Genes: WP_093334844.1 and WP_093334845.1

43. Molybdopterin synthase sulfurylase
   ATP + H+ + MoaD Protein with carboxylate -> MoaD Protein with bound AMP + Diphosphate  (cytosol)
   Genes: WP_093337485.1

44. Molybdopterin adenylyltransferase, EC 2.7.7.75
   ATP + H+ + Molybdopterin -> Adenylated molybdopterin + Diphosphate  (cytosol)
   Genes: WP_093338520.1

45. Bis-molybdenum cofactor synthase
   Molybdenum cofactor + Adenylated molybdopterin -> AMP + Bis-molybdenum cofactor + Cu2+  (cytosol)
   Genes: WP_093334847.1

46. Bis-molybdopterin guanine dinucleotide synthase (single GDP)
   Bis-molybdenum cofactor + GTP + H+ -> Bis-molybdopterin mono-guanine dinucleotide + Diphosphate  (cytosol)
   Genes: WP_093334846.1

47. Bis-molybdopterin guanine dinucleotide synthase
   Bis-molybdopterin mono-guanine dinucleotide + GTP + H+ -> Bis-molybdopterin guanine dinucleotide + Diphosphate  (cytosol)
   Genes: WP_093334846.1

48. Molybdenum cofactor synthase
   2 H+ + Molybdate + Adenylated molybdopterin -> AMP + Cu2+ + H2O + Molybdenum cofactor  (cytosol)
   Genes: WP_093334847.1

49. Dihydrofolate synthase, EC 6.3.2.17
   ATP + Dihydropteroate + L-Glutamate -> ADP + 7,8-Dihydrofolate + H+ + Phosphate  (cytosol)
   Genes: WP_093337021.1

50. Dihydrofolate reductase, EC 1.5.1.3
   7,8-Dihydrofolate + H+ + NADPH <-> NADP+ + 5,6,7,8-Tetrahydrofolate  (cytosol)
   Genes: WP_093336250.1 or WP_093339654.1

51. Glutamyl-tRNA synthetase, EC 6.1.1.24
   ATP + L-Glutamate + TRNA (Glu) -> AMP + L-Glutamyl-tRNA(Glu) + Diphosphate  (cytosol)
   Genes: WP_093338577.1

52. Glutamyl-tRNA reductase, EC 1.2.1.70
   L-Glutamyl-tRNA(Glu) + H+ + NADPH -> L-Glutamate 1-semialdehyde + NADP+ + TRNA (Glu)  (cytosol)
   Genes: WP_093337007.1

53. Glutamate-1-semialdehyde aminotransferase, EC 5.4.3.8
   L-Glutamate 1-semialdehyde <-> 5-Amino-4-oxopentanoate  (cytosol)
   Genes: WP_093336431.1 or WP_093337015.1

54. Porphobilinogen synthase, EC 4.2.1.24
   2 5-Amino-4-oxopentanoate -> H+ + 2 H2O + Porphobilinogen  (cytosol)
   Genes: WP_093337013.1

55. Hydroxymethylbilane synthase, EC 4.3.1.8
   H2O + 4 Porphobilinogen -> Hydroxymethylbilane + 4 Ammonium  (cytosol)
   Genes: WP_093337010.1

56. Uroporphyrinogen-III synthase, EC 4.2.1.75
   Hydroxymethylbilane -> H2O + Uroporphyrinogen III  (cytosol)
   Genes: WP_093337012.1

57. Uroporphyrinogen decarboxylase (uroporphyrinogen III), EC 4.1.1.37
   4 H+ + Uroporphyrinogen III -> 4 CO2 + Coproporphyrinogen III  (cytosol)
   Genes: WP_093337774.1

58. Coproporphyrinogen oxidase (O2 required), EC 1.3.3.3
   Coproporphyrinogen III + 2 H+ + O2 -> 2 CO2 + 2 H2O + Protoporphyrinogen IX  (cytosol)
   Genes: WP_093335534.1

59. Protoporphyrinogen oxidase (aerobic), EC 1.3.3.4
   1.5 O2 + Protoporphyrinogen IX -> 3 H2O + Protoporphyrin  (cytosol)
   Genes: WP_093337771.1 or WP_093338026.1

60. S-adenosylmethione:2-demethylmenaquinone methyltransferase
   2-Demethylmenaquinone 8 + S-Adenosyl-L-methionine -> S-Adenosyl-L-homocysteine + H+ + Menaquinone 8  (cytosol)
   Genes: WP_093335641.1 or WP_093337874.1

61. 4-amino-2-methyl-5-phosphomethylpyrimidine synthetase
   5-amino-1-(5-phospho-D-ribosyl)imidazole + H2O + NAD+ -> 4-Amino-2-methyl-5-phosphomethylpyrimidine + 2 Formate + 3 H+ + NADH  (cytosol)

62. Phosphomethylpyrimidine kinase, EC 2.7.4.7
   4-Amino-2-methyl-5-phosphomethylpyrimidine + ATP -> 2-Methyl-4-amino-5-hydroxymethylpyrimidine diphosphate + ADP  (cytosol)
   Genes: WP_093337501.1

63. 2-Methyl-4-amino-5-hydroxymethylpyrimidine diphosphatase
   2-Methyl-4-amino-5-hydroxymethylpyrimidine diphosphate + H2O -> 4-Amino-2-methyl-5-phosphomethylpyrimidine + H+ + Phosphate  (cytosol)
   Genes: WP_093334885.1

64. 5-amino-6-(5-phosphoribosylamino)uracil reductase, EC 1.1.1.193
   5-Amino-6-(5'-phosphoribosylamino)uracil + H+ + NADPH -> 5-Amino-6-(5'-phosphoribitylamino)uracil + NADP+  (cytosol)
   Genes: WP_093335478.1

65. Pyrimidine phosphatase, EC 3.1.3.-
   5-Amino-6-(5'-phosphoribitylamino)uracil + H2O -> 4-(1-D-Ribitylamino)-5-aminouracil + Phosphate  (cytosol)

66. Riboflavin synthase, EC 2.5.1.78
   4-(1-D-Ribitylamino)-5-aminouracil + 3,4-dihydroxy-2-butanone 4-phosphate -> 6,7-Dimethyl-8-(1-D-ribityl)lumazine + 2 H2O + Phosphate  (cytosol)
   Genes: WP_093335484.1 or (WP_093335480.1 and WP_093335484.1)

67. Riboflavin synthase, EC 2.5.1.9
   2 6,7-Dimethyl-8-(1-D-ribityl)lumazine -> 4-(1-D-Ribitylamino)-5-aminouracil + Riboflavin  (cytosol)
   Genes: WP_093335484.1 or (WP_093335480.1 and WP_093335484.1)

68. Riboflavin kinase, EC 2.7.1.26
   ATP + Riboflavin -> ADP + FMN + H+  (cytosol)
   Genes: WP_093335172.1

69. FMN adenylyltransferase, EC 2.7.7.2
   ATP + FMN + H+ -> FAD + Diphosphate  (cytosol)
   Genes: WP_093335172.1

70. FMN reductase, EC 1.5.1.42
   FMN + H+ + NADH -> Reduced FMN + NAD+  (cytosol)
   Genes: WP_093335833.1 or WP_093337266.1 or WP_093339911.1

71. FMN reductase, EC 1.5.1.39
   FMN + H+ + NADPH -> Reduced FMN + NADP+  (cytosol)
   Genes: WP_093337266.1 or WP_093339911.1

72. L-aspartate oxidase, EC 1.4.3.16
   L-Aspartate + O2 -> H+ + Hydrogen peroxide + Iminoaspartate  (cytosol)

73. Quinolinate synthase, EC 2.5.1.72
   Dihydroxyacetone phosphate + Iminoaspartate -> 2 H2O + Phosphate + Quinolinate  (cytosol)
   Genes: WP_093334695.1

74. Nicotinate-nucleotide diphosphorylase (carboxylating), EC 2.4.2.19
   2 H+ + 5-Phospho-alpha-D-ribose 1-diphosphate + Quinolinate -> CO2 + Nicotinate D-ribonucleotide + Diphosphate  (cytosol)
   Genes: WP_093334694.1

75. Cyclic pyranopterin monophosphate synthase, EC 4.1.99.18
   GTP + H2O -> Cyclic pyranopterin monophosphate + Diphosphate  (cytosol)

76. 3,4-Dihydroxy-2-butanone-4-phosphate synthase, EC 4.1.99.12
   D-Ribulose 5-phosphate -> 3,4-dihydroxy-2-butanone 4-phosphate + Formate + H+  (cytosol)
   Genes: WP_093335482.1

77. Glutathione oxidoreductase, EC 1.8.1.7
   Oxidized glutathione + H+ + NADPH <-> 2 Reduced glutathione + NADP+  (cytosol)

78. GTP cyclohydrolase I, EC 3.5.4.16
   GTP + H2O -> 2-Amino-4-hydroxy-6-(erythro-1,2,3-trihydroxypropyl)dihydropteridine triphosphate + Formate + H+  (cytosol)
   Genes: WP_093335951.1 or WP_093337136.1

79. Dihydroneopterin triphosphate pyrophosphatase, EC 3.6.1.67
   2-Amino-4-hydroxy-6-(erythro-1,2,3-trihydroxypropyl)dihydropteridine triphosphate + H2O -> Dihydroneopterin monophosphate + H+ + Diphosphate  (cytosol)
   Genes: WP_093335918.1 or WP_093336349.1 or WP_093336442.1 or WP_093336924.1 or WP_093338973.1

80. Dihydroneopterin monophosphate dephosphorylase, EC 3.6.1.-
   Dihydroneopterin monophosphate + H2O -> Dihydroneopterin + Phosphate  (cytosol)
   Genes: WP_093335918.1 or WP_093338973.1 or WP_093339087.1

81. GTP diphosphokinase, EC 2.7.6.5
   ATP + GTP -> AMP + Guanosine 3'-diphosphate 5'-triphosphate + H+  (cytosol)
   Genes: WP_093337338.1 or WP_093337736.1

82. Guanosine 3'-diphosphate 5'-triphosphate 3'-diphosphatase, EC 3.1.7.2
   Guanosine 3'-diphosphate 5'-triphosphate + H2O -> GTP + Diphosphate  (cytosol)

83. Hydroxyethylthiazole kinase, EC 2.7.1.50
   4-Methyl-5-(2-hydroxyethyl)-thiazole + ATP -> 4-Methyl-5-(2-phosphoethyl)-thiazole + ADP + H+  (cytosol)
   Genes: WP_093337503.1

84. Hydroxymethylpyrimidine kinase (ATP), EC 2.7.1.49
   4-Amino-5-hydroxymethyl-2-methylpyrimidine + ATP -> 4-Amino-2-methyl-5-phosphomethylpyrimidine + ADP + H+  (cytosol)
   Genes: WP_093337501.1

85. NAD diphosphatase, EC 3.6.1.9
   H2O + NAD+ -> AMP + 2 H+ + NMN  (cytosol)
   Genes: WP_093335713.1

86. Nicotinamide-nucleotide adenylyltransferase, EC 2.7.7.18
   ATP + H+ + NMN -> NAD+ + Diphosphate  (cytosol)
   Genes: WP_093335257.1

87. NAD kinase, EC 2.7.1.23
   ATP + NAD+ -> ADP + H+ + NADP+  (cytosol)
   Genes: WP_093337242.1

88. NAD synthase (nh3), EC 6.3.1.5
   ATP + Deamino-NAD+ + Ammonium -> AMP + H+ + NAD+ + Diphosphate  (cytosol)
   Genes: WP_093337921.1

89. Octanoate non-lipoylated apo domain ligase
   ATP + H+ + Octanoate (n-C8:0) -> AMP + Octanoate (protein bound) + Diphosphate  (cytosol)
   Genes: WP_093336502.1

90. Pantothenate kinase, EC 2.7.1.33
   ATP + (R)-Pantothenate -> D-4'-Phosphopantothenate + ADP + H+  (cytosol)
   Genes: WP_093337497.1

91. Phosphopantothenate-cysteine ligase, EC 6.3.2.5
   D-4'-Phosphopantothenate + CTP + L-Cysteine -> N-((R)-4-Phosphopantothenoyl)-L-cysteine + CMP + H+ + Diphosphate  (cytosol)
   Genes: WP_093335165.1

92. Phosphopantothenoylcysteine decarboxylase, EC 4.1.1.36
   N-((R)-4-Phosphopantothenoyl)-L-cysteine + H+ -> CO2 + Pantetheine 4'-phosphate  (cytosol)
   Genes: WP_093335165.1

93. Pantetheine-phosphate adenylyltransferase, EC 2.7.7.3
   ATP + H+ + Pantetheine 4'-phosphate -> Dephospho-CoA + Diphosphate  (cytosol)
   Genes: WP_093334938.1

94. Dephospho-CoA kinase, EC 2.7.1.24
   ATP + Dephospho-CoA -> ADP + CoA + H+  (cytosol)
   Genes: WP_093338179.1 or WP_093339666.1

95. Ribosylnicotinamide kinase, EC 2.7.1.22
   ATP + N Ribosylnicotinamide C11H15N2O5 -> ADP + H+ + NMN  (cytosol)
   Genes: WP_093336064.1

96. Tyrosine lyase, EC 4.1.99.19
   S-Adenosyl-L-methionine + NADPH + L-Tyrosine -> P-Cresol + 5'-Deoxyadenosine + Dehydroglycine + H+ + L-Methionine + NADP+  (cytosol)
   Genes: WP_093337484.1

97. 4-Hydroxy-L-threonine kinase, EC 2.7.1
   4-Hydroxy-L-threonine + ATP -> ADP + H+ + O-Phospho-4-hydroxy-L-threonine  (cytosol)

98. 4-Hydroxy-L-threonine synthase, EC 4.2.3.1
   H2O + O-Phospho-4-hydroxy-L-threonine -> 4-Hydroxy-L-threonine + Phosphate  (cytosol)
   Genes: WP_093335819.1